# Protein homeostasis > protein quality control > Hsp90 chaperone system

Organism: Tripterygium wilfordii
Source: MapMan bin assignment (PLAZA 5.0)

Protein homeostasis > protein quality control > Hsp90 chaperone system > chaperone (Hsp90) (11):
TWI39G0154 TWI79G1730 TWI39G1251 TWI59G1352 TWI56G0657 TWI75G0629 TWI38G1210 TWI12G1180 TWI14G0431 TWI14G0793 TWI38G0590

Protein homeostasis > protein quality control > Hsp90 chaperone system > Hsp90-co-chaperone (P23) (6):
- TWI32G1083
- TWI23G0317
- TWI60G1289
- TWI59G0031
- TWI60G0189
- TWI14G0156

Protein homeostasis > protein quality control > Hsp90 chaperone system > Hsp90-co-chaperone (SGT1) (2):
- TWI14G0889
- TWI59G0580

Identifier: 19.1.6
Parent bin: Protein homeostasis > protein quality control
Child terms with annotated genes: Protein homeostasis > protein quality control > Hsp90 chaperone system > chaperone (Hsp90) (11); Protein homeostasis > protein quality control > Hsp90 chaperone system > Hsp90-co-chaperone (P23) (6); Protein homeostasis > protein quality control > Hsp90 chaperone system > Hsp90-co-chaperone (SGT1) (2)
